Sulfur relay system - Streptomyces laculatispora
KEGG pathway slai04122
Organism: Streptomyces laculatispora (Prokaryotes > Bacteria > Actinomycetota > Streptomyces)
The steps and any description are KEGG's general ones. This genome's genes are matched to them by orthology.
Only part of this genome's gene assignments is listed here.
Class: Genetic Information Processing > Folding, sorting and degradation

## Genes
mnmA (P8A22_11160): tRNA-uridine 2-sulfurtransferase [K00566; EC 2.8.1.13]
P8A22_09215: sulfurtransferase [K01011; EC 2.8.1.1, 2.8.1.2]
P8A22_30615: sulfurtransferase [K01011; EC 2.8.1.1, 2.8.1.2]
thiS (P8A22_28695): sulfur carrier protein [K03154]
moaC (P8A22_23035): cyclic pyranopterin monophosphate synthase [K03637; EC 4.6.1.17]
moaA (P8A22_30350): GTP 3',8-cyclase [K03639; EC 4.1.99.22]
moeZ (P8A22_12975): sulfur-carrier protein adenylyltransferase/sulfurtransferase [K21147; EC 2.7.7.80, 2.7.7.-, 2.8.1.11, 2.8.1.-]
